Organism: Bos taurus

Receptors in cell-cell communication lists:
- CNTN3: listed by ConnectomeDB2025; inferred from the human pair; PMID 34958801
- CNTN4: listed by ConnectomeDB2025; inferred from the human pair; PMID 34958801
- CNTN5: listed by ConnectomeDB2025; inferred from the human pair; PMID 34958801

Ligand: APLP1